Organism: Gottfriedia solisilvae. Proteins placed by automatic annotation (unreviewed entries).

Sub-pathway: L-cysteine from L-serine
Step 1 of 2: serine O-acetyltransferase (EC 2.3.1.30). Genes: GCM10007380_41750 (A0A8J3AQ92)
  L-serine + acetyl-CoA = O-acetyl-L-serine + CoA [RHEA:24560]
Step 2 of 2: cysteine synthase (EC 2.5.1.47). Genes: cysK (GCM10007380_42860, A0A8J3F2I8)
  O-acetyl-L-serine + hydrogen sulfide = L-cysteine + acetate [RHEA:14829]

Pathway: L-cysteine biosynthesis (amino-acid biosynthesis) in Gottfriedia solisilvae.
